L-phenylalanine biosynthesis in Streptomyces kanasensis

Class: Amino-acid biosynthesis. Proteins placed by automatic annotation (unreviewed entries).

Sub-pathway: phenylpyruvate from prephenate
Step 1 of 1: prephenate dehydratase (EC 4.2.1.51). Genes: ATE80_11200 (A0A100Y6P6)
  prephenate + H(+) = 3-phenylpyruvate + CO2 + H2O [RHEA:21648]
